L-glutamine degradation II

Organism: Pseudomonas fluorescens SBW25
Source: PFLU216595Cyc 22.5 (computationally predicted pathway/genome database)

Identifier: GLUTAMINEFUM-PWY
Pathway class: L-glutamine Degradation
Linked pathways: L-glutamate -> L-glutamate degradation II
Evidence: computational

Steps:
1. H+ + L-glutamine + 2-oxoglutarate + NADPH => 2 L-glutamate + NADP+ (EC 1.4.1.13; GLUTAMATESYN-RXN)
   enzyme: glutamate synthase large subunit, encoded by PFLU_RS02045
   enzyme: glutamate synthase subunit beta, encoded by PFLU_RS02050

Genes (2): PFLU_RS02045, PFLU_RS02050
